Organism: Arabidopsis thaliana
Source: MapMan bin assignment (PLAZA 5.0)

De novo biosynthesis (11):
AT1G30820, AT2G34890, AT3G54470, AT4G02120, AT4G20320, CARA, CARB, emb2742, PYR4, PYRB, PYRD

Salvage pathway (6):
- UKL4 (uridine kinase-like 4)
- UKL2 (uridine kinase-like 2)
- UK/UPRT1 (uridine kinase/uracil phosphoribosyltransferase 1)
- UPP (uracil phosphoribosyltransferase)
- UKL5 (uridine kinase-like 5)
- UKL3 (uridine kinase-like 3)

Phosphotransfers (5):
- AT3G18680 (Amino acid kinase family protein)
- PYR6 (P-loop containing nucleoside triphosphate hydrolases superfamily protein)
- AT3G60961 (P-loop containing nucleoside triphosphate hydrolases superfamily protein)
- AT3G60180 (P-loop containing nucleoside triphosphate hydrolases superfamily protein)
- AT4G25280 (P-loop containing nucleoside triphosphate hydrolases superfamily protein)

Catabolism (18):
- PYD1 (pyrimidine 1)
- AT4G29580 (Cytidine/deoxycytidylate deaminase family protein)
- AT2G38680 (5'-nucleotidase / magnesium ion binding protein)
- AT4G29610 (Cytidine/deoxycytidylate deaminase family protein)
- PYD4 (PYRIMIDINE 4)
- AT4G29650 (Cytidine/deoxycytidylate deaminase family protein)
- AT4G29630 (Cytidine/deoxycytidylate deaminase family protein)
- AT4G29600 (Cytidine/deoxycytidylate deaminase family protein)
- AT4G29620 (Cytidine/deoxycytidylate deaminase family protein)
- AT1G49350 (pfkB-like carbohydrate kinase family protein)
- PYD2 (pyrimidine 2)
- BETA-UP (beta-ureidopropionase)
- AT4G29570 (Cytidine/deoxycytidylate deaminase family protein)
- CDA1 (cytidine deaminase 1)
- AT4G29640 (Cytidine/deoxycytidylate deaminase family protein)
- AT1G50510 (indigoidine synthase A family protein)
- AGT3 (alanine:glyoxylate aminotransferase 3)
- AGT2 (alanine:glyoxylate aminotransferase 2)

MapMan bin: Nucleotide metabolism > pyrimidines
Identifier: 6.2
Parent bin: Nucleotide metabolism
Child terms with annotated genes: Nucleotide metabolism > pyrimidines > de novo biosynthesis (11); Nucleotide metabolism > pyrimidines > salvage pathway (6); Nucleotide metabolism > pyrimidines > phosphotransfers (5); Nucleotide metabolism > pyrimidines > catabolism (18)
